MapMan bin: Solute transport > carrier-mediated transport > TOC superfamily
Species: Chara braunii
Database: MapMan bin assignment (PLAZA 5.0)
Identifier: 24.2.6
Parent bin: Solute transport > carrier-mediated transport
Child terms with annotated genes: Solute transport > carrier-mediated transport > TOC superfamily > sugar efflux transporter (SWEET) (3); Solute transport > carrier-mediated transport > TOC superfamily > transport protein (TSUP) (3); Solute transport > carrier-mediated transport > TOC superfamily > transport protein (NiCoT) (2)

Solute transport > carrier-mediated transport > TOC superfamily > sugar efflux transporter (SWEET) (3):
CBR_g19894, CBR_g28082, CBR_g38973

Solute transport > carrier-mediated transport > TOC superfamily > transport protein (TSUP) (3):
CBR_g19112, CBR_g19114, CBR_g3275

Solute transport > carrier-mediated transport > TOC superfamily > transport protein (NiCoT) (2):
CBR_g11222 CBR_g20320
